# Solute transport > primary active transport > V-type ATPase complex > membrane V0 subcomplex > subunit c

Organism: Brassica rapa
Source: MapMan bin assignment (PLAZA 5.0)

Genes assigned to this bin (12):
- BraA01t00554Z
- BraA03t13717Z
- BraA03t15183Z
- BraA03t15192Z
- BraA03t15387Z
- BraA05t20569Z
- BraA06t27751Z
- BraA07t29340Z
- BraA08t33627Z
- BraA08t33768Z
- BraA08t34319Z
- BraA08t34351Z

Identifier: 24.1.1.1.2
Parent bin: Solute transport > primary active transport > V-type ATPase complex > membrane V0 subcomplex
